Organism: Gymnorhina tibicen. Proteins placed by automatic annotation (unreviewed entries).

Member: Delta(14)-sterol reductase (EC 1.3.1.70). Genes: Lbr (GYMTIB_R09739, A0A7L1BDX4)
  4,4-dimethyl-5alpha-cholesta-8,24-dien-3beta-ol + NADP(+) = 4,4-dimethyl-5alpha-cholesta-8,14,24-trien-3beta-ol + NADPH + H(+) [RHEA:18561]
  5alpha-cholest-8,14-dien-3beta-ol + NADPH + H(+) = 5alpha-cholest-8-en-3beta-ol + NADP(+) [RHEA:46456]
  4,4-dimethyl-8,14-cholestadien-3beta-ol + NADPH + H(+) = 4,4-dimethyl-5alpha-cholest-8-en-3beta-ol + NADP(+) [RHEA:46812]
Member: diphosphomevalonate decarboxylase (EC 4.1.1.33). Genes: Mvd (GYMTIB_R04687, A0A7L1AKY9)
  (R)-5-diphosphomevalonate + ATP = isopentenyl diphosphate + ADP + CO2 + phosphate [RHEA:23732]

Pathway: cholesterol biosynthesis (steroid biosynthesis) in Gymnorhina tibicen.
